L-phenylalanine biosynthesis in Anaeromicropila populeti

Class: Amino-acid biosynthesis. Proteins placed by automatic annotation (unreviewed entries).

Sub-pathway: phenylpyruvate from prephenate
Step 1 of 1: prephenate dehydratase (EC 4.2.1.51); chorismate mutase (EC 5.4.99.5). Genes: SAMN05661086_02649 (A0A1I6KSB3)
  prephenate + H(+) = 3-phenylpyruvate + CO2 + H2O [RHEA:21648]
  chorismate = prephenate [RHEA:13897]
